EMBL GEMs Entomoplasma luminosum ATCC 49195: Pentose phosphate pathway
Organism: Entomoplasma luminosum ATCC 49195
8 reactions and 8 genes.
The model file names no subsystems; reactions are grouped by the subsystem or pathway that their identifiers have in BiGG, VMH, KEGG or MetaCyc, so a group may be only a fragment of its pathway.

- D-Glucose 6-phosphate ⇌ Beta D glucose 6 phosphate in the cytosol. Glucose 6 phosphate isomerase (EC 5.3.1.9), encoded by WP_025734143.1.
- Alpha-D-Ribose 5-phosphate ⇌ D-Ribulose 5-phosphate in the cytosol. Ribose-5-phosphate isomerase (EC 5.3.1.6), encoded by WP_025734423.1.
- D-Ribulose 5-phosphate ⇌ D-Xylulose 5-phosphate in the cytosol. Ribulose 5-phosphate 3-epimerase (EC 5.1.3.1), encoded by WP_025734108.1 or WP_025734154.1 or WP_025734816.1.
- Alpha-D-Ribose 5-phosphate + D-Xylulose 5-phosphate ⇌ Glyceraldehyde 3-phosphate + Sedoheptulose 7-phosphate in the cytosol. Transketolase (EC 2.2.1.1), encoded by WP_025734209.1 or WP_035019147.1.
- Glyceraldehyde 3-phosphate + Sedoheptulose 7-phosphate ⇌ D-Erythrose 4-phosphate + D-Fructose 6-phosphate in the cytosol. Transaldolase (EC 2.2.1.2), no gene assigned.
- D-Erythrose 4-phosphate + D-Xylulose 5-phosphate ⇌ D-Fructose 6-phosphate + Glyceraldehyde 3-phosphate in the cytosol. Transketolase (EC 2.2.1.1), encoded by WP_025734209.1 or WP_035019147.1.
- ATP + Sedoheptulose 7-phosphate → ADP + H+ + Sedoheptulose 1,7-bisphosphate in the cytosol. Phosphofructokinase (s7p) (EC 2.7.1.11), encoded by WP_025734753.1.
- H2O + Sedoheptulose 1,7-bisphosphate → Phosphate + Sedoheptulose 7-phosphate in the cytosol. Sedoheptulose-bisphosphatase (EC 3.1.3.37), no gene assigned.

Genes: WP_025734143.1, WP_025734753.1, WP_025734108.1, WP_025734154.1, WP_025734816.1, WP_025734423.1, WP_025734209.1, WP_035019147.1